One subsystem of AGORA2 Actinomyces johnsonii F0542, a genome-scale metabolic model of Actinomyces johnsonii F0542, version 2.01: 14 reactions and 15 genes.

1. Hexosaminidase, EC 3.2.1.52
   N,N-diacetylchitobiose + H2O <-> 2 N-acetyl-D-glucosamine  (cytosol)
   Genes: HMPREF1979_RS03610
   MetaNetX MNXR5635

2. N-Acetylglucosamine 2-Epimerase, EC 5.1.3.8
   N-acetyl-D-glucosamine <-> N-acetyl-D-mannosamine  (cytosol)
   Genes: HMPREF1979_RS02960
   KEGG R01207; MetaNetX MNXR95247

3. N-Acetyl-D-Mannosamine Kinase, EC 2.7.1.60
   N-acetyl-D-mannosamine + ATP -> N-acetyl-D-mannosamine 6-phosphate(2-) + ADP + H+  (cytosol)
   Genes: HMPREF1979_RS05765
   Rhea 25256; KEGG R02705; MetaNetX MNXR95805

4. N-acetylmannosamine 6-phosphate epimerase, EC 5.1.3.9
   N-acetyl-D-mannosamine 6-phosphate(2-) <-> N-acetyl-D-glucosamine 6-phosphate(2-)  (cytosol)
   Genes: HMPREF1979_RS05770
   MetaNetX MNXR81674

5. N-Acetylglucosamine-6-Phosphate Deacetylase, EC 3.5.1.25
   N-acetyl-D-glucosamine 6-phosphate(2-) + H2O -> Acetate + D-Glucosamine 6-phosphate  (cytosol)
   Genes: HMPREF1979_RS11845
   Rhea 22939; KEGG R02059; MetaNetX MNXR95528

6. Glucosamine-6-Phosphate Deaminase, EC 3.5.99.6
   D-Glucosamine 6-phosphate + H2O -> D-Fructose 6-phosphate + Ammonium  (cytosol)
   Genes: HMPREF1979_RS05790
   Rhea 12175; KEGG R00765; MetaNetX MNXR99905

7. Glutamine-Fructose-6-Phosphate Transaminase, EC 2.6.1.16
   D-Fructose 6-phosphate + L-glutamine -> D-Glucosamine 6-phosphate + L-glutamate  (cytosol)
   Genes: HMPREF1979_RS11290
   MetaNetX MNXR100107

8. UDP-N-acetyl-D-glucosamine 2-epimerase (Hydrolysis), EC 3.2.1.183, 5.1.3.14, 5.1.3.7
   H2O + UDP-N-acetyl-alpha-D-glucosamine(2-) <-> N-acetyl-D-mannosamine + H+ + UDP  (cytosol)
   Genes: HMPREF1979_RS05085 or HMPREF1979_RS00105
   KEGG R00414; MetaNetX MNXR105025

9. UDP-N-Acetylglucosamine Diphosphorylase, EC 2.7.7.23
   N-Acetyl-D-glucosamine 1-phosphate + H+ + UTP -> Diphosphate + UDP-N-acetyl-alpha-D-glucosamine(2-)  (cytosol)
   Genes: (HMPREF1979_RS04845 or HMPREF1979_RS08405) and (HMPREF1979_RS08405 or HMPREF1979_RS04845)
   MetaNetX MNXR105033

10. UDP-N-acetylglucosamine 2-epimerase, EC 5.1.3.14
   UDP-N-acetyl-alpha-D-glucosamine(2-) <-> UDP-N-acetyl-D-mannosamine  (cytosol)
   Genes: HMPREF1979_RS00105 or HMPREF1979_RS05085
   MetaNetX MNXR55976

11. beta-1,4-N-acetylmannosaminyltransferase, EC 2.4.1.187
   UDP-N-acetyl-D-mannosamine + Undecaprenyl diphospho N-acetyl-glucosamine <-> N-Acetyl-beta-D-mannosaminyl-1,4-N-acetyl-D- glucosaminyldiphosphoundecaprenol + H+ + UDP  (cytosol)
   MetaNetX MNXR71097

12. UDP-N-Acetylglucosamine 4-Epimerase, EC 5.1.3.7
   UDP-N-acetyl-alpha-D-glucosamine(2-) <-> UDP-N-acetyl-D-galactosamine(2-)  (cytosol)
   Genes: HMPREF1979_RS13430 or HMPREF1979_RS08435
   MetaNetX MNXR55978

13. UDP-N-acetylglucosamine 1-carboxyvinyltransferase (EC 2.5.1.7)
   Phosphoenolpyruvate + UDP-N-acetyl-alpha-D-glucosamine(2-) <-> phosphate + UDP-N-acetyl-3-O-(1-carboxyvinyl)-D-glucosamine  (cytosol)
   Genes: HMPREF1979_RS04975
   MetaNetX MNXR55980

14. UDPgalactopyranose mutase, EC 5.4.99.9
   UDP-D-galactose(2-) -> UDP-D-galacto-1,4-furanose  (cytosol)
   Genes: HMPREF1979_RS13360
   MetaNetX MNXR55999

Genes: HMPREF1979_RS02960, HMPREF1979_RS11845, HMPREF1979_RS03610, HMPREF1979_RS05770, HMPREF1979_RS05765, HMPREF1979_RS05790, HMPREF1979_RS11290, HMPREF1979_RS00105, HMPREF1979_RS05085, HMPREF1979_RS13430, HMPREF1979_RS08435, HMPREF1979_RS04975, HMPREF1979_RS04845, HMPREF1979_RS08405, HMPREF1979_RS13360

Subsystem: Aminosugar metabolism